Organism: Humulus lupulus
Source: HopCyc enzyme list, placed on PMN pathways by enzyme name (computationally predicted pathway/genome database)

Steps:
1. 2 coniferyl alcohol + hydrogen peroxide => 2 coniferyl alcohol radical + 2 H2O (EC 1.11.1.7)
   no enzyme is linked to this step in the database
2. 4 coniferyl alcohol + dioxygen => 4 coniferyl alcohol radical + 2 H2O (EC 1.10.3.2)
   no enzyme is linked to this step in the database
3. 2 coniferyl alcohol radical => (+)-pinoresinol (EC 1.10.3.-)
   enzyme: (+)-pinoresinol-forming dirigent protein, encoded by 003328F.G24, 003328F.G23
   follows step 1
4. H+ + (+)-pinoresinol + NADPH => (+)-lariciresinol + NADP+ (EC 1.23.1.1)
   enzyme: (+)-pinoresinol reductase, encoded by 008309F.G2, 001524F.G24, 004847F.G10, 001501F.G18, 000094F.G8
5. (+)-lariciresinol + NADPH + H+ => (-)-secoisolariciresinol + NADP+ (EC 1.23.1.2)
   enzyme: (+)-lariciresinol reductase, encoded by 008309F.G2, 004847F.G10
   enzyme: (-)-lariciresinol reductase, encoded by 001524F.G24, 000094F.G8
6. (-)-secoisolariciresinol + NAD+ => H+ + (3R,4R)-3,4-bis(4-hydroxy-3-methoxybenzyl)tetrahydro-2-furanol + NADH (EC 1.1.1)
   enzyme: (-)-secoisolariciresinol dehydrogenase, encoded by 003755F.G8
7. (3R,4R)-3,4-bis(4-hydroxy-3-methoxybenzyl)tetrahydro-2-furanol + NAD+ => H+ + (-)-matairesinol + NADH (EC 1.1.1.-)
   enzyme: (-)-lactol dehydrogenase, encoded by 003755F.G8
8. 2 coniferyl alcohol radical => (-)-pinoresinol
   no enzyme is linked to this step in the database
   follows step 2, 1
9. (-)-pinoresinol + NADPH + H+ => (-)-lariciresinol + NADP+ (EC 1.23.1.3)
   enzyme: (+)-pinoresinol reductase, encoded by 008309F.G2, 001524F.G24, 004847F.G10, 001501F.G18, 000094F.G8
10. (-)-lariciresinol + NADPH + H+ => (+)-secoisolariciresinol + NADP+ (EC 1.23.1.4)
   enzyme: (+)-lariciresinol reductase, encoded by 008309F.G2, 004847F.G10
   enzyme: (-)-lariciresinol reductase, encoded by 001524F.G24, 000094F.G8

Genes (8): 003328F.G24, 003328F.G23, 008309F.G2, 001524F.G24, 004847F.G10, 001501F.G18, 000094F.G8, 003755F.G8

The pathway described above is: matairesinol biosynthesis

Identifier: PWY-5466
Pathway class: Lignan Biosynthesis
Linked pathways: (+)-pinoresinol -> sesamin biosynthesis; coniferyl alcohol -> phenylpropanoid biosynthesis
Evidence in the reference record: computational

Summary (from the reference record of this pathway):
General background: Lignans are a group of dimeric and/or oligomeric plant natural compounds of phenylpropanoid origin. They represent a structurally highly diverse compound class that is characterized by a 8,8'-linkage found in the C6-C3 dimers of coniferyl alcohol or other cinnamoyl alcohols although other interunit linkages (e.g. 8-5', 8-O-4) may also occur. Lignans and lignins are biosynthesized in two major branches which descend from the phenylpropanoid pathway. During the conquest of land this pathway has been substantially advanced with consequences for derivative biosyntheses such as for lignins/lignans, hydrolyzable and condensed tannins and flavonoids. Lignans are widespread among the plant kingdom but have not been found in aquatic plants such as algae indicating their crucial contribution to adaptation and fitness of terrestrial plants [PMID 11423139]. The structural biopolymers lignins and lignans accomplish different tasks in plants, lignins are involved in structural support and lignans have been attributed to protection and defense as their primary physiological functions. Taken together lignins and lignans count for about 30% of carbon in vascular plants. Beside their recognized functions as defense compounds in plants some lignans have attracted the attention of scientists because of their application in medicine and human health. Lignans possess most effective health protective and curative properties and have been employed as antioxidants [PMID 14995053], anti-carcinogenic agents [PMID 10800470] [PMID 16311631] and phytoestrogens [PMID 15377220]. Lignans can be subdivided into several structural subfamilies. The matairesinol pathway is an excellent example for a pathway that not only contains several types of lignans but also gives rise to other lignan subfamilies. (+)-pinoresinol (a furofuran) is sequentially converted to (+)-lariciresinol (a benzylaryltetrahydrofuran), (-)-secoisolariciresinol (a dibenzylbutane) and (-)-matairesinol (a dibenzylbutyrolactone) which is an intermediate in the biosynthetic route towards podophyllotoxin (an aryltetrahydronaphthalene) (compare 6-methoxypodophyllotoxin biosynthesis). About the pathway: Most lignans are optically active which results from the stereo-specific linkage that builds the various dimers. The unique protein that mediates the regio- and stereospecificity of bimolecular phenoxy radical coupling to generate oligomeric lignans and polymeric lignins has been identified and characterized [PMID 8994027]. It could be demonstrated that this protein forms a multigene family in plants [PMID 12359517] which are not limited to the formation of lignans but has been found to be involved in other biosyntheses of various phenolics employing corresponding radicals. The protein named 'dirigent protein' (DP) does not express any catalytic activity and serves only to bind and orientate the coniferyl alcohol-derived free radicals [PMID 10859176] [PMID 16023845]. The first step of the biosynthesis therefore includes two proteins, one enzyme which may be a unspecific oxidase and/or laccase and the dirigent protein mediating the radical-radical coupling with two coniferyl alcohol radical substrates [PMID 12135368] [PMID 14992596]. Two distinct enzyme classes of (+)-pinoresinol/(+)-lariciresinol reductase (PLR) have been identified that catalyze the second step in the matairesinol biosynthesis. Those enzymes are bifunctional and catalyze the enantioselective reduction of (+)-pinoresinol and (+)-lariciresinol towards (-)-secoisolaricinol as discovered in Forsythia [PMID 8910615] - left branch of the pathway- or engenders the formation of the opposite enantiomer (+)-secoisolariciresinol from (-)-pinoresinol and (-)-lariciresinol intermediates as demonstrated in western red cedar [PMID 9872995] - right branch of the pathway. Those enantiospecific enzymes have also been found in different species of the same genus [PMID 15949826]. Another bifunctional enzyme, i.e. (-)-secoisolariciresinol dehydrogenase (SDH) affords the formation of (-)-matairesinol [PMID 2037574] via the stable intermediate (-)-lactol [PMID 11278426]. The reaction mechanism was investigated in detail by means of the crystallized protein and it was shown that a catalytic triad with a strictly conserved tyrosine residue [PMID 15653677] was essential for catalytic activity [PMID 16493463].
